Cysteine biosynthesis in Haloterrigena turkmenica DSM 5511

Genome GCF_000025325.1 (Euryarchaeota); 4 of 8 orthologous groups present.

- CysH, Phosphoadenylyl sulfate (PAPS) reductase (COG0175; EC 1.8.4.8): HTUR_RS10065 (WP_012943218.1, 323 aa)
- CysI, Sulfite reductase beta subunit (hemoprotein) (COG0155; EC 1.8.1.2): HTUR_RS00860 (WP_012941405.1, 603 aa), HTUR_RS01175 (WP_049941560.1, 566 aa), HTUR_RS14105 (WP_012943991.1, 592 aa), HTUR_RS15015 (WP_012944170.1, 805 aa)
- CysE, Serine acetyltransferase (COG1045; EC 2.3.1.30): HTUR_RS18470 (WP_012944855.1, 169 aa), HTUR_RS19550 (WP_012945066.1, 290 aa), HTUR_RS23935 (WP_012945951.1, 290 aa)
- CysK, Cysteine synthase (COG0031; EC 2.5.1.47): HTUR_RS03905 (WP_012941996.1, 315 aa), HTUR_RS05010 (WP_012942217.1, 326 aa), HTUR_RS08210 (WP_012942855.1, 324 aa)
Not found in this genome: CysN (COG2895), MET3 (COG2046), CysC (COG0529), CysJ (COG0369)
